Purine nucleoside salvage in Nonomuraea turkmeniaca

Class: Purine metabolism. Proteins placed by automatic annotation (unreviewed entries).

Member: purine-nucleoside phosphorylase (EC 2.4.2.1). Genes: ETD86_51630 (A0A5S4EVC7)
  a purine D-ribonucleoside + phosphate = a purine nucleobase + alpha-D-ribose 1-phosphate [RHEA:19805]
Member: purine-nucleoside phosphorylase (EC 2.4.2.1). Genes: ETD86_27295 (A0A5S4FCY1)
  a purine 2'-deoxy-D-ribonucleoside + phosphate = a purine nucleobase + 2-deoxy-alpha-D-ribose 1-phosphate [RHEA:36431]
